One subsystem of EMBL GEMs Zymobacter palmae DSM 10491, a genome-scale metabolic model of Zymobacter palmae DSM 10491: 7 reactions and 8 genes.
The model file names no subsystems; reactions are grouped by the subsystem or pathway that their identifiers have in BiGG, VMH, KEGG or MetaCyc, so a group may be only a fragment of its pathway.

- L-Alanine <=> D-Alanine in the cytosol. Alanine racemase (EC 5.1.1.1), encoded by WP_027704730.1.
- 2-Oxoglutarate + L-Alanine <=> L-Glutamate + Pyruvate in the cytosol. L-alanine transaminase (EC 2.6.1.2), encoded by WP_027704917.1.
- 2-Oxoglutarate + L-Aspartate <=> L-Glutamate + Oxaloacetate in the cytosol. Aspartate transaminase (EC 2.6.1.1), encoded by WP_027704917.1 or WP_027705538.1 or WP_038278204.1.
- 4-Phospho-L-aspartate + H+ + NADPH => L-Aspartate 4-semialdehyde + NADP+ + Phosphate in the cytosol. Aspartate semialdehyde dehydrogenase  irreversible (EC 1.2.1.11), encoded by WP_027705533.1.
- L-Asparagine + H2O => L-Aspartate + Ammonium in the cytosol. L-asparaginase (EC 3.5.1.38), encoded by WP_051524241.1.
- L-Aspartate => Fumarate + Ammonium in the cytosol. L-aspartase (EC 4.3.1.1), encoded by WP_084261690.1.
- L-Asparagine + H2O => L-Aspartate + Ammonium in the periplasm. L-asparaginase (EC 3.5.1.38), encoded by WP_051524241.1 or WP_084261691.1.

Genes: WP_027704730.1, WP_027704917.1, WP_027705533.1, WP_051524241.1, WP_084261691.1, WP_084261690.1, WP_027705538.1, WP_038278204.1

Subsystem: Alanine and Aspartate Metabolism